One subsystem of EMBL GEMs Thermus arciformis CGMCC 1 6992, a genome-scale metabolic model of Thermus arciformis CGMCC 1 6992: 7 reactions and 5 genes.
The model file names no subsystems; reactions are grouped by the subsystem or pathway that their identifiers have in BiGG, VMH, KEGG or MetaCyc, so a group may be only a fragment of its pathway.

1. Arginase, EC 3.5.3.1
   L-Arginine + H2O → Urea + L Ornithine  (cytosol)
   Genes: WP_093005926.1

2. Ornithine carbamoyltransferase, EC 2.1.3.3
   Carbamoyl phosphate + L Ornithine ⇌ L-Citrulline + H+ + Phosphate  (cytosol)
   Genes: WP_093005415.1

3. Ornithine transacetylase, EC 2.3.1.35
   N2-Acetyl-L-ornithine + L-Glutamate ⇌ N-Acetyl-L-glutamate + L Ornithine  (cytosol)
   Genes: WP_093005419.1

4. Methylmalonate semialdehyde dehydrogenase  acylating
   CoA + NAD+ + S Methylmalonate semialdehyde → CO2 + NADH + Propanoyl-CoA  (cytosol)

5. Phosphoribosyl AMP cyclohydrolase, EC 3.5.4.19
   H+ + H2O + 1-(5-Phosphoribosyl)-AMP → 1-(5-Phosphoribosyl)-5-[(5-phosphoribosylamino)methylideneamino]imidazole-4-carboxamide  (cytosol)
   Genes: WP_093008246.1

6. L methionine S oxide reductase  trdrd, EC 1.8.4.13, 1.8.4.14
   Reduced thioredoxin + L Methionine S oxide → H2O + L-Methionine + Oxidized thioredoxin  (cytosol)
   Genes: WP_093007187.1

7. L methionine S oxide reductase  H2O2
   Hydrogen peroxide + L-Methionine → H2O + L Methionine S oxide  (cytosol)
   Genes: WP_093007187.1

Genes: WP_093005926.1, WP_093007187.1, WP_093005415.1, WP_093005419.1, WP_093008246.1

Subsystem: Amino acids and related molecules